# Streptomycin biosynthesis - Marisediminicola antarctica
KEGG pathway mant00521
Organism: Marisediminicola antarctica (Prokaryotes > Bacteria > Actinomycetota > Marisediminicola)
Projected from a reference pathway through KEGG orthologs, so not all of it need apply to this organism.
Class: Metabolism > Biosynthesis of other secondary metabolites

Streptomycin is an aminocyclitol-aminoglycoside antibiotic produced by Streptomyces griseus. Streptomycin consists of aminocyclitol (streptidine), 6-deoxyhexose (streptose), and N-methyl-L-glucosamine moieties, which are formed by independent biosynthetic pathways. All of the moieties are derived from D-glucose. The streptidine moiety is synthesized via myo-inositol, which is then oxidized at C-1 and transaminated to give scyllo-inosamine. After phosphorylation, the compound is transamidinated by arginine. The same procedure is repeated at the C-3 position. The streptose moiety is made from D-glucose via a dTDP-glucose pathway. The exact biosynthetic route for the N-methyl-L-glucosamine moiety is unknown, though the biosynthetic gene cluster have been proposed.

## dTDP-L-Rha biosynthesis, Glc-1P => dTDP-L-Rha (module M00793, complete in this genome)
(1) D-Glucose 1-phosphate => dTDP-glucose. dTTP + D-Glucose 1-phosphate <=> Diphosphate + dTDP-glucose (R02328, EC 2.7.7.24). Catalysed by glucose-1-phosphate thymidylyltransferase: BHD05_15525.
(2) dTDP-glucose => dTDP-4-oxo-6-deoxy-D-glucose. dTDP-glucose <=> dTDP-4-oxo-6-deoxy-D-glucose + H2O (R06513, EC 4.2.1.46). Catalysed by dTDP-glucose 4,6-dehydratase: BHD05_15535.
(3) dTDP-4-oxo-6-deoxy-D-glucose <=> dTDP-4-dehydro-beta-L-rhamnose (R06514, EC 5.1.3.13). Catalysed by dTDP-4-dehydrorhamnose 3,5-epimerase: BHD05_15530.
(4) dTDP-4-dehydro-beta-L-rhamnose => dTDP-L-rhamnose. dTDP-L-rhamnose + NADP+ <=> dTDP-4-dehydro-beta-L-rhamnose + NADPH + H+ (R02777, EC 1.1.1.133). Catalysed by dTDP-4-dehydrorhamnose reductase: BHD05_15540.

## Further reactions
* D-Glucose 1-phosphate <=> D-Glucose 6-phosphate (R08639, EC 5.4.2.2). Catalysed by phosphoglucomutase: BHD05_01090.
* D-Glucose 6-phosphate <=> 1D-myo-Inositol 3-phosphate (R07324, EC 5.5.1.4). Catalysed by myo-inositol-1-phosphate synthase: BHD05_01980.
* 1D-myo-Inositol 3-phosphate => myo-Inositol. 1D-myo-Inositol 3-phosphate + H2O <=> myo-Inositol + Orthophosphate (R01187, EC 3.1.3.25). Catalysed by myo-inositol-1(or 4)-monophosphatase: BHD05_00810.
* D-Glucose => D-Glucose 6-phosphate. ATP + D-Glucose <=> ADP + D-Glucose 6-phosphate (R00299, EC 2.7.1.2). Catalysed by glucokinase: BHD05_13705; glucokinase: BHD05_11670.

## Modules complete in this genome
* dTDP-L-Rha biosynthesis, Glc-1P => dTDP-L-Rha (M00793)
